One subsystem of EMBL GEMs Desulfobulbus mediterraneus DSM 13871, a genome-scale metabolic model of Desulfobulbus mediterraneus DSM 13871: 5 reactions and 3 genes.
The model file names no subsystems; reactions are grouped by the subsystem or pathway that their identifiers have in BiGG, VMH, KEGG or MetaCyc, so a group may be only a fragment of its pathway.

reaction | equation | compartment | EC | gene rule | PMID
Fatty acid  CoA ligase  hexadecanoate | ATP + CoA + Hexadecanoate (n-C16:0) => AMP + Palmitoyl-CoA (n-C16:0CoA) + Diphosphate | cytosol | 6.2.1.3 | WP_028583935.1 or WP_028585436.1 or WP_051305406.1 | -
Fatty acid  CoA ligase  hexadecenoate | ATP + CoA + Hexadecenoate (n-C16:1) => AMP + Hexadecenoyl-CoA (n-C16:1CoA) + Diphosphate | cytosol | - | WP_028585436.1 or WP_051305406.1 | -
Fatty acid  CoA ligase  octadecanoate | ATP + CoA + Octadecanoate (n-C18:0) => AMP + Diphosphate + Stearoyl-CoA (n-C18:0CoA) | cytosol | 6.2.1.3 | WP_051305406.1 | -
Fatty acid  CoA ligase  octadecenoate | ATP + CoA + Octadecenoate (n-C18:1) => AMP + Octadecenoyl-CoA (n-C18:1CoA) + Diphosphate | cytosol | - | WP_028585436.1 or WP_051305406.1 | -
Fatty-acid--CoA ligase (octanoate) | ATP + CoA + Octanoate (n-C8:0) => AMP + Octanoyl-CoA (n-C8:0CoA) + Diphosphate | cytosol | 6.2.1.3 | WP_051305406.1 | -

Genes: WP_028583935.1, WP_028585436.1, WP_051305406.1

Subsystem: Fatty acid activation